Gut microbiome atlas model msp_1085: Lysine biosynthesis
Organism: unclassified Oscillibacter (metagenomic species pangenome msp_1085)
13 reactions.
The model file names no subsystems; reactions are grouped by the subsystem or pathway that their identifiers have in BiGG, VMH, KEGG or MetaCyc, so a group may be only a fragment of its pathway.

1. 2-Hydroxybutane-1,2,4-tricarboxylate 2-oxoglutarate-lyase (rxn00202), EC 2.3.3.14, 4.1.3.21
   H2O + Acetyl-CoA + 2-Oxoglutarate → CoA + H+ + Homocitrate  (cytosol)

2. L-2-Aminoadipate:2-oxoglutarate aminotransferase (rxn01423), EC 2.6.1.39
   2-Oxoglutarate + L-2-Aminoadipate ⇌ L-Glutamate + 2-Oxoadipate  (cytosol)

3. Acetyl-L,L-diaminopimelate aminotransferase (rxn03086), EC 2.6.1.-
   2-Oxoglutarate + N-acetyl-LL-2,6-diaminopimelate ⇌ L-Glutamate + L-2-Acetamido-6-oxopimelate  (cytosol)

4. N-Succinyl-L-2,6-diaminoheptanedioate:2-ocoglytarate (rxn03087), EC 2.6.1.17
   2-Oxoglutarate + N-Succinyl-L-2,6-diaminopimelate ⇌ L-Glutamate + N-Succinyl-L-2-amino-6-oxopimelate  (cytosol)

5. Succinyl-CoA:2,3,4,5-tetrahydropyridine-2,6-dicarboxylate (rxn03031), EC 2.3.1.117
   CoA + N-Succinyl-L-2-amino-6-oxopimelate → H2O + Succinyl-CoA + tetrahydrodipicolinate  (cytosol)

6. 2,3,4,5-Tetrahydrodipicolinate:NADP+ oxidoreductase (rxn02929), EC 1.3.1.26
   NADP + tetrahydrodipicolinate ⇌ NADPH + H+ + Dihydrodipicolinate  (cytosol)

7. Acetyl-CoA:L-2,3,4,5-tetrahydrodipicolinate N2-acetyltransferase (rxn03030), EC 2.3.1.89
   H2O + Acetyl-CoA + tetrahydrodipicolinate ⇌ CoA + L-2-Acetamido-6-oxopimelate  (cytosol)

8. N6-Acetyl-LL-2,6-diaminoheptanedioate amidohydrolase (rxn01972), EC 3.5.1.47
   H2O + N-acetyl-LL-2,6-diaminopimelate → Acetate + LL-2,6-Diaminopimelate  (cytosol)

9. N-Succinyl-LL-2,6-diaminoheptanedioate amidohydrolase (rxn01973), EC 3.5.1.18
   H2O + N-Succinyl-L-2,6-diaminopimelate ⇌ Succinate + LL-2,6-Diaminopimelate  (cytosol)

10. LL-2,6-Diaminoheptanedioate 2-epimerase (rxn01974), EC 5.1.1.7
   LL-2,6-Diaminopimelate ⇌ meso-2,6-Diaminopimelate  (cytosol)

11. meso-2,6-Diaminoheptanedioate carboxy-lyase (rxn00313), EC 4.1.1.20
   H+ + meso-2,6-Diaminopimelate → CO2 + L-Lysine  (cytosol)

12. UDP-N-acetylmuramoyl-L-alanyl-D-glutamate:meso-2,6- (rxn02011), EC 6.3.2.13
   ATP + meso-2,6-Diaminopimelate + UDP-N-acetylmuramoyl-L-alanyl-D-glutamate → ADP + Phosphate + H+ + UDP-N-acetylmuramoyl-L-alanyl-D-gamma-glutamyl-meso-2-6-diaminopimelate  (cytosol)

13. UDP-N-acetylmuramoyl-L-alanyl-D-glutamyl-meso-2,6- (rxn03164), EC 6.3.2.10, 6.3.2.15
   ATP + Ala-Ala + UDP-N-acetylmuramoyl-L-alanyl-D-gamma-glutamyl-meso-2-6-diaminopimelate → ADP + Phosphate + H+ + UDP-N-acetylmuramoyl-L-alanyl-D-glutamyl-6-carboxy-L-lysyl-D-alanyl- D-alanine  (cytosol)